One subsystem of EMBL GEMs Aerococcus urinaehominis CCUG42038B, a genome-scale metabolic model of Aerococcus urinaehominis CCUG42038B: 86 reactions and 28 genes.
The model file names no subsystems; reactions are grouped by the subsystem or pathway that their identifiers have in BiGG, VMH, KEGG or MetaCyc, so a group may be only a fragment of its pathway.

- Acetoacetyl-ACP + H+ + Nicotinamide adenine dinucleotide phosphate - reduced ⇌ (3R)-3-Hydroxyacyl-[acyl-carrier protein] + Nicotinamide adenine dinucleotide phosphate in the cytosol. 3-oxoacyl-[acyl-carrier-protein] reductase (n-C4:0) (EC 1.1.1.100), encoded by WP_067977152.1 or WP_067979252.1.
- (3R)-3-Hydroxyacyl-[acyl-carrier protein] → But-2-enoyl-[acyl-carrier protein] + H2O in the cytosol. 3-hydroxyacyl-[acyl-carrier-protein] dehydratase (n-C4:0) (EC 4.2.1.58), encoded by WP_067977155.1.
- But-2-enoyl-[acyl-carrier protein] + H+ + Nicotinamide adenine dinucleotide - reduced → Butyryl-ACP (n-C4:0ACP) + Nicotinamide adenine dinucleotide in the cytosol. Enoyl-[acyl-carrier-protein] reductase (NADH) (n-C4:0) (EC 2.3.1.-), encoded by WP_067977150.1.
- Butyryl-ACP (n-C4:0ACP) + H+ + Malonyl-[acyl-carrier protein] → 3-Oxohexanoyl-[acyl-carrier protein] + Acyl carrier protein + CO2 in the cytosol. 3-oxoacyl-[acyl-carrier-protein] synthase (n-C6:0) (EC 2.3.1.86), encoded by WP_067977148.1 or WP_067977153.1.
- 3-Oxohexanoyl-[acyl-carrier protein] + H+ + Nicotinamide adenine dinucleotide phosphate - reduced ⇌ (R)-3-Hydroxyhexanoyl-[acyl-carrier protein] + Nicotinamide adenine dinucleotide phosphate in the cytosol. 3-oxoacyl-[acyl-carrier-protein] reductase (n-C6:0) (EC 2.3.1.86), encoded by WP_067977152.1 or WP_067979252.1.
- (R)-3-Hydroxyhexanoyl-[acyl-carrier protein] → H2O + Trans-Hex-2-enoyl-[acyl-carrier protein] in the cytosol. 3-hydroxyacyl-[acyl-carrier-protein] dehydratase (n-C6:0) (EC 4.2.1.59), encoded by WP_067977155.1.
- H+ + Nicotinamide adenine dinucleotide - reduced + Trans-Hex-2-enoyl-[acyl-carrier protein] → Hexanoyl-ACP (n-C6:0ACP) + Nicotinamide adenine dinucleotide in the cytosol. Enoyl-[acyl-carrier-protein] reductase (NADH) (n-C6:0) (EC 2.3.1.-), encoded by WP_067977150.1.
- H+ + Hexanoyl-ACP (n-C6:0ACP) + Malonyl-[acyl-carrier protein] → 3-Oxooctanoyl-[acyl-carrier protein] + Acyl carrier protein + CO2 in the cytosol. 3-oxoacyl-[acyl-carrier-protein] synthase (n-C8:0) (EC 2.3.1.86), encoded by WP_067977148.1 or WP_067977153.1.
- 3-Oxooctanoyl-[acyl-carrier protein] + H+ + Nicotinamide adenine dinucleotide phosphate - reduced ⇌ (R)-3-Hydroxyoctanoyl-[acyl-carrier protein] + Nicotinamide adenine dinucleotide phosphate in the cytosol. 3-oxoacyl-[acyl-carrier-protein] reductase (n-C8:0) (EC 2.3.1.86), encoded by WP_067977152.1 or WP_067979252.1.
- (R)-3-Hydroxyoctanoyl-[acyl-carrier protein] → H2O + Trans-Oct-2-enoyl-[acyl-carrier protein] in the cytosol. 3-hydroxyacyl-[acyl-carrier-protein] dehydratase (n-C8:0) (EC 4.2.1.59), encoded by WP_067977155.1.
- H+ + Nicotinamide adenine dinucleotide - reduced + Trans-Oct-2-enoyl-[acyl-carrier protein] → Nicotinamide adenine dinucleotide + Octanoyl-ACP (n-C8:0ACP) in the cytosol. Enoyl-[acyl-carrier-protein] reductase (NADH) (n-C8:0) (EC 2.3.1.-), encoded by WP_067977150.1.
- H+ + Malonyl-[acyl-carrier protein] + Octanoyl-ACP (n-C8:0ACP) → 3-Oxodecanoyl-[acyl-carrier protein] + Acyl carrier protein + CO2 in the cytosol. 3-oxoacyl-[acyl-carrier-protein] synthase (n-C10:0) (EC 2.3.1.86), encoded by WP_067977148.1 or WP_067977153.1.
- 3-Oxodecanoyl-[acyl-carrier protein] + H+ + Nicotinamide adenine dinucleotide phosphate - reduced ⇌ (R)-3-Hydroxydecanoyl-[acyl-carrier protein] + Nicotinamide adenine dinucleotide phosphate in the cytosol. 3-oxoacyl-[acyl-carrier-protein] reductase (n-C10:0) (EC 2.3.1.86), encoded by WP_067977152.1 or WP_067979252.1.
- (R)-3-Hydroxydecanoyl-[acyl-carrier protein] → H2O + Trans-Dec-2-enoyl-[acyl-carrier protein] in the cytosol. 3-hydroxyacyl-[acyl-carrier-protein] dehydratase (n-C10:0) (EC 4.2.1.59), encoded by WP_067977155.1.
- H+ + Nicotinamide adenine dinucleotide - reduced + Trans-Dec-2-enoyl-[acyl-carrier protein] → Decanoyl-ACP (n-C10:0ACP) + Nicotinamide adenine dinucleotide in the cytosol. Enoyl-[acyl-carrier-protein] reductase (NADH) (n-C10:0) (EC 2.3.1.-), encoded by WP_067977150.1.
- Decanoyl-ACP (n-C10:0ACP) + H+ + Malonyl-[acyl-carrier protein] → 3-Oxododecanoyl-[acyl-carrier protein] + Acyl carrier protein + CO2 in the cytosol. 3-oxoacyl-[acyl-carrier-protein] synthase (n-C12:0) (EC 2.3.1.86), encoded by WP_067977148.1 or WP_067977153.1.
- 3-Oxododecanoyl-[acyl-carrier protein] + H+ + Nicotinamide adenine dinucleotide phosphate - reduced ⇌ (R)-3-Hydroxydodecanoyl-[acyl-carrier protein] + Nicotinamide adenine dinucleotide phosphate in the cytosol. 3-oxoacyl-[acyl-carrier-protein] reductase (n-C12:0) (EC 2.3.1.86), encoded by WP_067977152.1 or WP_067979252.1.
- (R)-3-Hydroxydodecanoyl-[acyl-carrier protein] → H2O + Trans-Dodec-2-enoyl-[acyl-carrier protein] in the cytosol. 3-hydroxyacyl-[acyl-carrier-protein] dehydratase (n-C12:0) (EC 4.2.1.59), encoded by WP_067977155.1.
- H+ + Nicotinamide adenine dinucleotide - reduced + Trans-Dodec-2-enoyl-[acyl-carrier protein] → Dodecanoyl-ACP (n-C12:0ACP) + Nicotinamide adenine dinucleotide in the cytosol. Enoyl-[acyl-carrier-protein] reductase (NADH) (n-C12:0) (EC 2.3.1.-), encoded by WP_067977150.1.
- Dodecanoyl-ACP (n-C12:0ACP) + H+ + Malonyl-[acyl-carrier protein] → 3-Oxotetradecanoyl-[acyl-carrier protein] + Acyl carrier protein + CO2 in the cytosol. 3-oxoacyl-[acyl-carrier-protein] synthase (n-C14:0) (EC 2.3.1.86), encoded by WP_067977148.1 or WP_067977153.1.
- 3-Oxotetradecanoyl-[acyl-carrier protein] + H+ + Nicotinamide adenine dinucleotide phosphate - reduced ⇌ (R)-3-Hydroxytetradecanoyl-[acyl-carrier protein] + Nicotinamide adenine dinucleotide phosphate in the cytosol. 3-oxoacyl-[acyl-carrier-protein] reductase (n-C14:0) (EC 2.3.1.86), encoded by WP_067977152.1 or WP_067979252.1.
- (R)-3-Hydroxytetradecanoyl-[acyl-carrier protein] → H2O + Trans-Tetradec-2-enoyl-[acyl-carrier protein] in the cytosol. 3-hydroxyacyl-[acyl-carrier-protein] dehydratase (n-C14:0) (EC 4.2.1.59), encoded by WP_067977155.1.
- H+ + Nicotinamide adenine dinucleotide - reduced + Trans-Tetradec-2-enoyl-[acyl-carrier protein] → Myristoyl-ACP (n-C14:0ACP) + Nicotinamide adenine dinucleotide in the cytosol. Enoyl-[acyl-carrier-protein] reductase (NADH) (n-C14:0) (EC 2.3.1.-), encoded by WP_067977150.1.
- H+ + Malonyl-[acyl-carrier protein] + Myristoyl-ACP (n-C14:0ACP) → 3-Oxohexadecanoyl-[acyl-carrier protein] + Acyl carrier protein + CO2 in the cytosol. 3-oxoacyl-[acyl-carrier-protein] synthase (n-C16:0) (EC 2.3.1.86), encoded by WP_067977148.1 or WP_067977153.1.
- 3-Oxohexadecanoyl-[acyl-carrier protein] + H+ + Nicotinamide adenine dinucleotide phosphate - reduced ⇌ R-3-hydroxypalmitoyl-[acyl-carrier protein] + Nicotinamide adenine dinucleotide phosphate in the cytosol. 3-oxoacyl-[acyl-carrier-protein] reductase (n-C16:0) (EC 2.3.1.86), encoded by WP_067977152.1 or WP_067979252.1.
- R-3-hydroxypalmitoyl-[acyl-carrier protein] → H2O + Trans-Hexadec-2-enoyl-[acyl-carrier protein] in the cytosol. 3-hydroxyacyl-[acyl-carrier-protein] dehydratase (n-C16:0) (EC 4.2.1.59), encoded by WP_067977155.1.
- H+ + Nicotinamide adenine dinucleotide - reduced + Trans-Hexadec-2-enoyl-[acyl-carrier protein] → Nicotinamide adenine dinucleotide + Palmitoyl-ACP (n-C16:0ACP) in the cytosol. Enoyl-[acyl-carrier-protein] reductase (NADH) (n-C16:0) (EC 1.3.1.9), encoded by WP_067977150.1.
- H+ + Malonyl-[acyl-carrier protein] + Palmitoyl-ACP (n-C16:0ACP) → 3-Oxooctadecanoyl-[acyl-carrier protein] + Acyl carrier protein + CO2 in the cytosol. 3-oxoacyl-[acyl-carrier-protein] synthase (n-C18:0) (EC 2.3.1.41), encoded by WP_067977148.1 or WP_067977153.1.
- 3-Oxooctadecanoyl-[acyl-carrier protein] + H+ + Nicotinamide adenine dinucleotide phosphate - reduced ⇌ (R)-3-Hydroxyoctadecanoyl-[acyl-carrier protein] + Nicotinamide adenine dinucleotide phosphate in the cytosol. 3-oxoacyl-[acyl-carrier-protein] reductase (n-C18:0) (EC 1.1.1.100), encoded by WP_067977152.1 or WP_067979252.1.
- (R)-3-Hydroxyoctadecanoyl-[acyl-carrier protein] → H2O + Trans-octadec-2-enoyl-[acyl-carrier protein] in the cytosol. 3-hydroxyacyl-[acyl-carrier-protein] dehydratase (n-C18:0) (EC 4.2.1.61), encoded by WP_067977155.1.
- H+ + Nicotinamide adenine dinucleotide - reduced + Trans-octadec-2-enoyl-[acyl-carrier protein] → Nicotinamide adenine dinucleotide + Octadecanoyl-ACP (n-C18:0ACP) in the cytosol. Enoyl-[acyl-carrier-protein] reductase (NADH) (n-C18:0) (EC 1.3.1.9), encoded by WP_067977150.1.
- Acyl carrier protein + ATP + Tetradecanoate (n-C14:0) → AMP + Myristoyl-ACP (n-C14:0ACP) + Diphosphate in the cytosol. Acyl-[acyl-carrier-protein] synthetase (n-C14:0) (EC 6.2.1.20), no gene assigned.
- Acyl carrier protein + ATP + Tetradecenoate (n-C14:1) → AMP + Diphosphate + Cis-tetradec-7-enoyl-[acyl-carrier protein] (n-C14:1) in the cytosol. Acyl-[acyl-carrier-protein] synthetase  (n-C14:1) (EC 6.2.1.20), no gene assigned.
- H+ + Malonyl-[acyl-carrier protein] + Cis-tetradec-7-enoyl-[acyl-carrier protein] (n-C14:1) → 3-oxo-cis-palm-9-eoyl-[acyl-carrier protein] + Acyl carrier protein + CO2 in the cytosol. 3-oxoacyl-[acyl-carrier-protein] synthase (n-C16:1) (EC 2.3.1.41), encoded by WP_067977148.1 or WP_067977153.1.
- 3-oxo-cis-palm-9-eoyl-[acyl-carrier protein] + H+ + Nicotinamide adenine dinucleotide phosphate - reduced → (R)-3-hydroxy-cis-palm-9-eoyl-[acyl-carrier protein] + Nicotinamide adenine dinucleotide phosphate in the cytosol. 3-oxoacyl-[acyl-carrier-protein] reductase (n-C16:1) (EC 1.1.1.100), encoded by WP_067977152.1 or WP_067979252.1.
- (R)-3-hydroxy-cis-palm-9-eoyl-[acyl-carrier protein] → H2O + Trans-3-cis-9-palmitoleoyl-[acyl-carrier protein] in the cytosol. 3-hydroxyacyl-[acyl-carrier-protein] dehydratase (n-C16:1) (EC 4.2.1.61), encoded by WP_067977155.1.
- H+ + Nicotinamide adenine dinucleotide - reduced + Trans-3-cis-9-palmitoleoyl-[acyl-carrier protein] → Cis-hexadec-9-enoyl-[acyl-carrier protein] (n-C16:1) + Nicotinamide adenine dinucleotide in the cytosol. Enoyl-[acyl-carrier-protein] reductase (NADH) (n-C16:1) (EC 1.3.1.9), encoded by WP_067977150.1.
- H+ + Cis-hexadec-9-enoyl-[acyl-carrier protein] (n-C16:1) + Malonyl-[acyl-carrier protein] → 3-oxo-cis-vacc-11-enoyl-[acyl-carrier protein] + Acyl carrier protein + CO2 in the cytosol. 3-oxoacyl-[acyl-carrier-protein] synthase (n-C18:1) (EC 2.3.1.179), encoded by WP_067977148.1 or WP_067977153.1.
- 3-oxo-cis-vacc-11-enoyl-[acyl-carrier protein] + H+ + Nicotinamide adenine dinucleotide phosphate - reduced → (R)-3-hydroxy-cis-vacc-11-enoyl-[acyl-carrier protein] + Nicotinamide adenine dinucleotide phosphate in the cytosol. 3-oxoacyl-[acyl-carrier-protein] reductase (n-C18:1) (EC 1.1.1.100), encoded by WP_067977152.1 or WP_067979252.1.
- (R)-3-hydroxy-cis-vacc-11-enoyl-[acyl-carrier protein] → H2O + Trans-3-cis-11-vacceoyl-[acyl-carrier protein] in the cytosol. 3-hydroxyacyl-[acyl-carrier-protein] dehydratase (n-C18:1) (EC 4.2.1.61), encoded by WP_067977155.1.
- H+ + Nicotinamide adenine dinucleotide - reduced + Trans-3-cis-11-vacceoyl-[acyl-carrier protein] → Nicotinamide adenine dinucleotide + Cis-octadec-11-enoyl-[acyl-carrier protein] (n-C18:1) in the cytosol. Enoyl-[acyl-carrier-protein] reductase (NADH) (n-C18:1) (EC 1.3.1.9), encoded by WP_067977150.1.
- Acyl carrier protein + ATP + Hexadecanoate (n-C16:0) → AMP + Palmitoyl-ACP (n-C16:0ACP) + Diphosphate in the cytosol. Acyl-[acyl-carrier-protein] synthetase  (n-C16:0) (EC 6.2.1.20), no gene assigned.
- Acyl carrier protein + ATP + Hexadecenoate (n-C16:1) → AMP + Cis-hexadec-9-enoyl-[acyl-carrier protein] (n-C16:1) + Diphosphate in the cytosol. Acyl-[acyl-carrier-protein] synthetase  (n-C16:1), no gene assigned.
- Acyl carrier protein + ATP + Octadecenoate (n-C18:1) → AMP + Cis-octadec-11-enoyl-[acyl-carrier protein] (n-C18:1) + Diphosphate in the cytosol. Acyl-[acyl-carrier-protein] synthetase  (n-C18:1), no gene assigned.
- Acyl carrier protein + ATP + Octadecanoate (n-C18:0) → AMP + Octadecanoyl-ACP (n-C18:0ACP) + Diphosphate in the cytosol. Acyl-[acyl-carrier-protein] synthetase  (n-C18:0) (EC 6.2.1.20), no gene assigned.
- Acyl carrier protein + ATP + Dodecanoate (n-C12:0) → AMP + Dodecanoyl-ACP (n-C12:0ACP) + Diphosphate in the cytosol. Acyl-[acyl-carrier-protein] synthetase  (n-C12:0) (EC 6.2.1.), no gene assigned.
- Trans-Dec-2-enoyl-[acyl-carrier protein] ⇌ Cis-dec-3-enoyl-[acyl-carrier protein] (n-C10:1) in the cytosol. Trans-2-decenoyl-ACP isomerase, encoded by WP_067977155.1.
- Cis-dec-3-enoyl-[acyl-carrier protein] (n-C10:1) + H+ + Malonyl-[acyl-carrier protein] → 3-oxo-cis-dodec-5-enoyl-[acyl-carrier protein] + Acyl carrier protein + CO2 in the cytosol. 3-oxoacyl-[acyl-carrier-protein] synthase (n-C12:1) (EC 2.3.1.41), encoded by WP_067977148.1 or WP_067977153.1.
- 3-oxo-cis-dodec-5-enoyl-[acyl-carrier protein] + H+ + Nicotinamide adenine dinucleotide phosphate - reduced → (R)-3-hydroxy-cis-dodec-5-enoyl-[acyl-carrier protein] + Nicotinamide adenine dinucleotide phosphate in the cytosol. 3-oxoacyl-[acyl-carrier-protein] reductase (n-C12:1) (EC 1.1.1.100), encoded by WP_067977152.1 or WP_067979252.1.
- (R)-3-hydroxy-cis-dodec-5-enoyl-[acyl-carrier protein] → H2O + Trans-3-cis-5-dodecenoyl-[acyl-carrier protein] in the cytosol. 3-hydroxyacyl-[acyl-carrier-protein] dehydratase (n-C12:1) (EC 4.2.1.61), encoded by WP_067977155.1.
- H+ + Nicotinamide adenine dinucleotide - reduced + Trans-3-cis-5-dodecenoyl-[acyl-carrier protein] → Cis-dodec-5-enoyl-[acyl-carrier protein] (n-C12:1) + Nicotinamide adenine dinucleotide in the cytosol. Enoyl-[acyl-carrier-protein] reductase (NADH) (n-C12:1) (EC 1.3.1.9), encoded by WP_067977150.1.
- Cis-dodec-5-enoyl-[acyl-carrier protein] (n-C12:1) + H+ + Malonyl-[acyl-carrier protein] → 3-oxo-cis-myristol-7-eoyl-[acyl-carrier protein] + Acyl carrier protein + CO2 in the cytosol. 3-oxoacyl-[acyl-carrier-protein] synthase (n-C14:1) (EC 2.3.1.41), encoded by WP_067977148.1 or WP_067977153.1.
- 3-oxo-cis-myristol-7-eoyl-[acyl-carrier protein] + H+ + Nicotinamide adenine dinucleotide phosphate - reduced → (R)-3-hydroxy-cis-myristol-7-eoyl-[acyl-carrier protein] + Nicotinamide adenine dinucleotide phosphate in the cytosol. 3-oxoacyl-[acyl-carrier-protein] reductase (n-C14:1) (EC 1.1.1.100), encoded by WP_067977152.1 or WP_067979252.1.
- (R)-3-hydroxy-cis-myristol-7-eoyl-[acyl-carrier protein] → H2O + Trans-3-cis-7-myristoleoyl-[acyl-carrier protein] in the cytosol. 3-hydroxyacyl-[acyl-carrier-protein] dehydratase (n-C14:1) (EC 4.2.1.61), encoded by WP_067977155.1.
- H+ + Nicotinamide adenine dinucleotide - reduced + Trans-3-cis-7-myristoleoyl-[acyl-carrier protein] → Nicotinamide adenine dinucleotide + Cis-tetradec-7-enoyl-[acyl-carrier protein] (n-C14:1) in the cytosol. Enoyl-[acyl-carrier-protein] reductase (NADH) (n-C14:1) (EC 1.3.1.9), encoded by WP_067977150.1.
- H2O + Octanoyl-ACP (n-C8:0ACP) → Acyl carrier protein + H+ + Octanoate (n-C8:0) in the cytosol. Fatty-acyl-ACP hydrolase (EC 3.1.2.21), no gene assigned.
- 2 D-Alanine + ATP ⇌ ADP + D-Alanyl-D-alanine + H+ + Phosphate in the cytosol. D-alanine-D-alanine ligase (reversible) (EC 6.3.2.4), encoded by WP_067978471.1.
- D-Alanyl-D-alanine + ATP + UDP-N-acetylmuramoyl-L-alanyl-D-gamma-glutamyl-meso-2,6-diaminopimelate → ADP + H+ + Phosphate + UDP-N-acetylmuramoyl-L-alanyl-D-glutamyl-meso-2,6-diaminopimeloyl-D-alanyl-D-alanine in the cytosol. UDP-N-acetylmuramoyl-L-alanyl-D-glutamyl-meso-2,6-diaminopimeloyl-D-alanyl-D-alanine synthetase (EC 6.3.2.10), encoded by WP_067978470.1.
- Undecaprenyl phosphate + UDP-N-acetylmuramoyl-L-alanyl-D-glutamyl-meso-2,6-diaminopimeloyl-D-alanyl-D-alanine → Undecaprenyl-diphospho-N-acetylmuramoyl-L-alanyl-D-glutamyl-meso-2,6-diaminopimeloyl-D-alanyl-D-alanine + UMP in the cytosol. Phospho-N-acetylmuramoyl-pentapeptide-transferase (meso-2,6-diaminopimelate) (EC 2.7.8.13), encoded by WP_067979847.1.
- UDP-N-acetyl-D-glucosamine + Undecaprenyl-diphospho-N-acetylmuramoyl-L-alanyl-D-glutamyl-meso-2,6-diaminopimeloyl-D-alanyl-D-alanine → H+ + Undecaprenyl-diphospho-N-acetylmuramoyl-(N-acetylglucosamine)-L-ala-D-glu-meso-2,6-diaminopimeloyl-D-ala-D-ala + UDP in the cytosol. UDP-N-acetylglucosamine-N-acetylmuramyl-(pentapeptide)pyrophosphoryl-undecaprenol N-acetylglucosamine transferase (EC 2.4.1.227), encoded by WP_067979852.1.
- H2O + Palmitoyl-CoA (n-C16:0CoA) → Coenzyme A + H+ + Hexadecanoate (n-C16:0) in the cytosol. Fatty-acid-CoA thioesterase (hexadecanoate) (EC 3.1.2.22), encoded by WP_067979014.1.
- ATP [cytosol] + Coenzyme A [cytosol] + H+ [periplasm] + Tetradecanoate (n-C14:0) [periplasm] → AMP [cytosol] + H+ [cytosol] + Diphosphate [cytosol] + Tetradecanoyl-CoA (n-C14:0CoA) [cytosol]. Fatty-acid-CoA ligase (tetradecanoate transport via vectoral Co-A coupling), no gene assigned.
- H2O + Tetradecanoyl-CoA (n-C14:0CoA) → Coenzyme A + H+ + Tetradecanoate (n-C14:0) in the cytosol. Fatty-acid-CoA thioesterase (tetradecanoate) (EC 3.1.2.2), encoded by WP_067979014.1.
- ATP [cytosol] + Coenzyme A [cytosol] + H+ [periplasm] + Hexadecenoate (n-C16:1) [periplasm] → AMP [cytosol] + H+ [cytosol] + Hexadecenoyl-CoA (n-C16:1CoA) [cytosol] + Diphosphate [cytosol]. Fatty-acid-CoA ligase (hexadecenoate transport via vectoral Co-A coupling), no gene assigned.
- H2O + Hexadecenoyl-CoA (n-C16:1CoA) → Coenzyme A + H+ + Hexadecenoate (n-C16:1) in the cytosol. Fatty-acid-CoA thioesterase (hexadecenoate), encoded by WP_067979014.1.
- Acetyl-CoA + D-Glucosamine 1-phosphate → N-Acetyl-D-glucosamine 1-phosphate + Coenzyme A + H+ in the cytosol. Glucosamine-1-phosphate N-acetyltransferase (EC 2.3.1.157), encoded by WP_067978410.1.
- N-Acetyl-D-glucosamine 1-phosphate + H+ + UTP → Diphosphate + UDP-N-acetyl-D-glucosamine in the cytosol. UDP-N-acetylglucosamine diphosphorylase (EC 2.7.7.23), encoded by WP_067978410.1.
- Phosphoenolpyruvate + UDP-N-acetyl-D-glucosamine → Phosphate + UDP-N-acetyl-3-O-(1-carboxyvinyl)-D-glucosamine in the cytosol. UDP-N-acetylglucosamine 1-carboxyvinyltransferase (EC 2.5.1.7), encoded by WP_067977443.1 or WP_067978498.1.
- H+ + Nicotinamide adenine dinucleotide phosphate - reduced + UDP-N-acetyl-3-O-(1-carboxyvinyl)-D-glucosamine → Nicotinamide adenine dinucleotide phosphate + UDP-N-acetylmuramate in the cytosol. UDP-N-acetylenolpyruvoylglucosamine reductase (EC 1.3.1.98), encoded by WP_067980321.1.
- L-Alanine + ATP + UDP-N-acetylmuramate → ADP + H+ + Phosphate + UDP-N-acetylmuramoyl-L-alanine in the cytosol. UDP-N-acetylmuramoyl-L-alanine synthetase (EC 6.3.2.8), encoded by WP_067979650.1.
- ATP + D-Glutamate + UDP-N-acetylmuramoyl-L-alanine → ADP + H+ + Phosphate + UDP-N-acetylmuramoyl-L-alanyl-D-glutamate in the cytosol. UDP-N-acetylmuramoyl-L-alanyl-D-glutamate synthetase (EC 6.3.2.9), encoded by WP_067979850.1.
- Meso-2,6-Diaminoheptanedioate + ATP + UDP-N-acetylmuramoyl-L-alanyl-D-glutamate → ADP + H+ + Phosphate + UDP-N-acetylmuramoyl-L-alanyl-D-gamma-glutamyl-meso-2,6-diaminopimelate in the cytosol. UDP-N-acetylmuramoyl-L-alanyl-D-glutamyl-meso-2,6-diaminopimelate synthetase (EC 6.3.2.13), encoded by WP_067977449.1 or WP_067979797.1.
- D-Glucose 1-phosphate + H+ + UTP → Diphosphate + UDPglucose in the cytosol. UTP-glucose-1-phosphate uridylyltransferase (irreversible) (EC 2.7.7.9), encoded by WP_067979162.1 or WP_067979655.1.
- H2O + 2 Nicotinamide adenine dinucleotide + UDPglucose → 3 H+ + 2 Nicotinamide adenine dinucleotide - reduced + UDP-D-glucuronate in the cytosol. UDPglucose 6-dehydrogenase (EC 1.1.1.22), encoded by WP_067978143.1.
- GDP-D-mannose + H2O → GMP + 2 H+ + D-Mannose 1-phosphate in the cytosol. GDP-mannose phyrophosphatase (EC 3.6.1.21), no gene assigned.
- D-Fructose 6-phosphate + L-Glutamine → D-Glucosamine 6-phosphate + L-Glutamate in the cytosol. Glutamine-fructose-6-phosphate transaminase (EC 2.6.1.16), encoded by WP_067978978.1.
- D-Glucosamine 1-phosphate ⇌ D-Glucosamine 6-phosphate in the cytosol. Phosphoglucosamine mutase (EC 5.4.2.10), encoded by WP_067978955.1.
- D-Glutamate ⇌ L-Glutamate in the cytosol. Glutamate racemase (EC 5.1.1.3), encoded by WP_067977734.1.
- H2O + 1D-myo-Inositol 1-phosphate → Myo-Inositol + Phosphate in the cytosol. Myo-inositol 1-phosphatase (EC 3.1.3.25), encoded by WP_067978006.1.
- 2 Undecaprenyl-diphospho-N-acetylmuramoyl-(N-acetylglucosamine)-L-ala-D-glu-meso-2,6-diaminopimeloyl-D-ala-D-ala → 2 H+ + Two linked disacharide pentapeptide murein units (uncrosslinked, middle of chain) + 2 Undecaprenyl diphosphate in the extracellular space. Murein polymerizing transglycosylase, encoded by WP_082702127.1.
- Two linked disacharide pentapeptide murein units (uncrosslinked, middle of chain) → D-Alanine + Two disacharide linked murein units, pentapeptide crosslinked tetrapeptide (A2pm->D-ala) (middle of chain) in the extracellular space. Murein crosslinking transpeptidase 1A:(A2pm->D-ala) (periplasm), encoded by WP_082702127.1.
- Two linked disacharide pentapeptide murein units (uncrosslinked, middle of chain) → D-Alanyl-D-alanine + Two disacharide linked murein units, pentapeptide corsslinked tripeptide (A2pm->A2pm) (middle of chain) in the extracellular space. Murein crosslinking transpeptidase 1B:(A2pm->A2pm) (periplasm), encoded by WP_082702127.1.
- Two linked disacharide pentapeptide murein units (uncrosslinked, middle of chain) + Undecaprenyl-diphospho-N-acetylmuramoyl-(N-acetylglucosamine)-L-ala-D-glu-meso-2,6-diaminopimeloyl-D-ala-D-ala → H+ + Three linked disacharide pentapeptide murein units (uncrosslinked, middle of chain) + Undecaprenyl diphosphate in the extracellular space. Murein polymerizing transglycosylase 2 (three linked units), encoded by WP_082702127.1.
- Three linked disacharide pentapeptide murein units (uncrosslinked, middle of chain) → 2 D-Alanine + Three disacharide linked murein units (pentapeptide crosslinked tetrapeptide (A2pm->D-ala) tetrapeptide corsslinked tetrapeptide (A2pm->D-ala)) (middle of chain) in the extracellular space. Murein crosslinking transpeptidase 1A:(A2pm->D-ala) (periplasm), encoded by WP_082702127.1.
- H2O + Undecaprenyl diphosphate → H+ + Phosphate + Undecaprenyl phosphate in the extracellular space. Undecaprenyl-diphosphatase (periplasm), encoded by WP_067977452.1.
- H2O + Undecaprenyl diphosphate → H+ + Phosphate + Undecaprenyl phosphate in the cytosol. Undecaprenyl-diphosphatase, encoded by WP_067977452.1.

Genes: WP_067977155.1, WP_067977152.1, WP_067979252.1, WP_067977148.1, WP_067977153.1, WP_067978471.1, WP_067977150.1, WP_067979014.1, WP_067978410.1, WP_067979162.1, WP_067979655.1, WP_067978978.1, WP_067977734.1, WP_082702127.1, WP_067978006.1, WP_067979847.1, WP_067978955.1, WP_067977449.1, WP_067979797.1, WP_067977443.1, WP_067978498.1, WP_067979852.1, WP_067979850.1, WP_067979650.1, WP_067980321.1, WP_067977452.1, WP_067978143.1, WP_067978470.1

Subsystem: Cell Envelope Biosynthesis